Organism: Silvanigrella aquatica MWH-Nonnen-W8red, genome GCF_001907975.1 (Bdellovibrionota); 8 of 12 orthologous groups of one pathway present.

- AtpA, FoF1-type ATP synthase, alpha subunit (COG0056; EC 7.1.2.2): AXG55_RS00275 (WP_233231267.1, 508 aa)
  ATP + H2O + 4 H(+)(in) = ADP + phosphate + 5 H(+)(out)
- AtpD, FoF1-type ATP synthase, beta subunit (COG0055; EC 7.1.2.2): AXG55_RS00285 (WP_148696155.1, 471 aa)
  ATP + H2O + 4 H(+)(in) = ADP + phosphate + 5 H(+)(out)
- AtpG, FoF1-type ATP synthase, gamma subunit (COG0224; EC 7.1.2.2): AXG55_RS00280 (WP_148696154.1, 312 aa)
  ATP + H2O + 4 H(+)(in) = ADP + phosphate + 5 H(+)(out)
- AtpH, FoF1-type ATP synthase, delta subunit (COG0712; EC 7.1.2.2): AXG55_RS00270 (WP_148696153.1, 189 aa)
  ATP + H2O + 4 H(+)(in) = ADP + phosphate + 5 H(+)(out)
- AtpC, FoF1-type ATP synthase, epsilon subunit (COG0355; EC 7.1.2.2): AXG55_RS00290 (WP_148696156.1, 150 aa)
  ATP + H2O + 4 H(+)(in) = ADP + phosphate + 5 H(+)(out)
- AtpB, FoF1-type ATP synthase, membrane subunit a (COG0356; EC 7.1.2.2): AXG55_RS14310 (WP_148698778.1, 285 aa)
  ATP + H2O + 4 H(+)(in) = ADP + phosphate + 5 H(+)(out)
- AtpF, FoF1-type ATP synthase, membrane subunit b or b' (COG0711; EC 7.1.2.2): AXG55_RS00265 (WP_233231266.1, 306 aa)
  ATP + H2O + 4 H(+)(in) = ADP + phosphate + 5 H(+)(out)
- AtpE, FoF1-type ATP synthase, membrane subunit c/Archaeal/vacuolar-type H+-ATPase, subunit K (COG0636; EC 7.1.2.2): AXG55_RS14305 (WP_148698777.1, 110 aa)
  ATP + H2O + 4 H(+)(in) = ADP + phosphate + 5 H(+)(out)
Not found in this genome: AtpI (COG3312), AtpZ (COG5336), Atp1 (COG5756), AtpR (COG5757)

Pathway or system: FoF1-type ATP synthase.
